Organism: Marinitenerispora sediminis. Proteins placed by automatic annotation (unreviewed entries).

Member: coproporphyrinogen III oxidase (coproporphyrin-forming) (EC 1.3.3.15). Genes: hemG (DEF24_07700, A0A368T7R9)
  coproporphyrinogen III + 3 O2 = coproporphyrin III + 3 H2O2 [RHEA:43436]
Member: coproporphyrin ferrochelatase (EC 4.99.1.9). Genes: cpfC (DEF24_15825, A0A368T3N1)
  Fe-coproporphyrin III + 2 H(+) = coproporphyrin III + Fe(2+) [RHEA:49572]

Pathway: protoheme biosynthesis (porphyrin-containing compound metabolism) in Marinitenerispora sediminis.
